EMBL GEMs Leptospira licerasiae serovar Varillal str VAR 010: Transport, Inner Membrane
Organism: Leptospira licerasiae serovar Varillal str VAR 010
66 reactions and 18 genes.
The model file names no subsystems; reactions are grouped by the subsystem or pathway that their identifiers have in BiGG, VMH, KEGG or MetaCyc, so a group may be only a fragment of its pathway.

reaction | equation | compartment | EC | gene rule | PMID
3,4DHBZ1t LPAREN pp RPAREN | H+ [periplasm] + 3,4-Dihydroxybenzoate [periplasm] ⇌ H+ [cytosol] + 3,4-Dihydroxybenzoate [cytosol] | several | - | WP_008595036.1 | -
Na+/Acetate symport (periplasm) | Acetate [periplasm] + Sodium [periplasm] ⇌ Acetate [cytosol] + Sodium [cytosol] | several | - | WP_008594988.1 | -
Arsenite transporter via sodium antiport (periplasm) | Arsenite [cytosol] + Sodium [periplasm] → Sodium [cytosol] + Arsenite [periplasm] | several | - | WP_008597210.1 | -
L-aspartate transport in via proton symport (periplasm) | L-Aspartate [periplasm] + H+ [periplasm] → L-Aspartate [cytosol] + H+ [cytosol] | several | - | WP_008589909.1 | -
Benzoate transport in via proton symport (periplasm) | H+ [periplasm] + Benzoate [periplasm] → H+ [cytosol] + Benzoate [cytosol] | several | - | WP_008595036.1 | -
L-Cysteinylglycine (Cys-Gly) transport via ABC system (periplasm) | ATP [cytosol] + H2O [cytosol] + Cys-Gly [periplasm] → ADP [cytosol] + Cys-Gly [cytosol] + H+ [cytosol] + Phosphate [cytosol] | several | - | - | -
CO2 transporter via diffusion (periplasm) | CO2 [periplasm] ⇌ CO2 [cytosol] | several | - | none (spontaneous) | -
Chromate transport via ABC system (periplasm) | ATP [cytosol] + H2O [cytosol] + Chromate [periplasm] → ADP [cytosol] + H+ [cytosol] + Phosphate [cytosol] + Chromate [cytosol] | several | - | WP_008589413.1 and WP_008589795.1 and WP_008589954.1 and WP_008590954.1 | -
Ethanol reversible transport via diffusion (periplasm) | Ethanol [periplasm] ⇌ Ethanol [cytosol] | several | - | none (spontaneous) | -
Iron (II) transport via ABC system (GTP) (periplasm) | GTP [cytosol] + H2O [cytosol] + Fe2+ [periplasm] → Fe2+ [cytosol] + GDP [cytosol] + H+ [cytosol] + Phosphate [cytosol] | several | - | WP_008591240.1 | -
Iron (III) transport via ABC system (GTP) (periplasm) | GTP [cytosol] + H2O [cytosol] + Fe3+ [periplasm] → Fe3+ [cytosol] + GDP [cytosol] + H+ [cytosol] + Phosphate [cytosol] | several | - | WP_008591240.1 | -
Enterochelin transport (secretion) | Enterochelin [cytosol] + H+ [periplasm] → H+ [cytosol] + Enterochelin [periplasm] | several | - | WP_008592920.1 | -
Sn-glycerol-3-phosphoglycerol transport via ABC system (periplasm) | ATP [cytosol] + H2O [cytosol] + Glycerophosphoglycerol [periplasm] → ADP [cytosol] + Glycerophosphoglycerol [cytosol] + H+ [cytosol] + Phosphate [cytosol] | several | - | - | -
D-galactose transport in via proton symport (periplasm) | D-Galactose [periplasm] + H+ [periplasm] → D-Galactose [cytosol] + H+ [cytosol] | several | - | WP_008592367.1 | -
D-galacturonate transport via proton symport, reversible (periplasm) | D-Galacturonate [periplasm] + H+ [periplasm] ⇌ D-Galacturonate [cytosol] + H+ [cytosol] | several | - | WP_008589320.1 | -
D-glucuronate transport via proton symport, reversible (periplasm) | D-Glucuronate [periplasm] + H+ [periplasm] ⇌ D-Glucuronate [cytosol] + H+ [cytosol] | several | - | WP_008589320.1 | -
L-glutamate transport via proton symport, reversible (periplasm) | L-Glutamate [periplasm] + H+ [periplasm] ⇌ L-Glutamate [cytosol] + H+ [cytosol] | several | - | WP_008589909.1 | -
Glycerol-3-phosphate : phosphate antiporter (periplasm) | Phosphate [cytosol] + Glycerol 3-phosphate [periplasm] → Glycerol 3-phosphate [cytosol] + Phosphate [periplasm] | several | - | WP_008595478.1 | -
Glycolate transport via proton symport, reversible (periplasm) | Glycolate [periplasm] + H+ [periplasm] ⇌ Glycolate [cytosol] + H+ [cytosol] | several | - | - | -
Glycolate transport via sodium symport (periplasm) | Glycolate [periplasm] + Sodium [periplasm] → Glycolate [cytosol] + Sodium [cytosol] | several | - | WP_008594988.1 | -
Glycerol transport via channel (periplasm) | Glycerol [cytosol] ⇌ Glycerol [periplasm] | several | - | none (spontaneous) | -
Glutathione export via ABC system (cytoplasm to periplasm) | ATP [cytosol] + Reduced glutathione [cytosol] + H2O [cytosol] → ADP [cytosol] + H+ [cytosol] + Phosphate [cytosol] + Reduced glutathione [periplasm] | several | - | - | -
H2O transport via diffusion (periplasm) | H2O [periplasm] ⇌ H2O [cytosol] | several | - | none (spontaneous) | -
Hexanoate transport via proton symport, reversible (periplasm) | H+ [periplasm] + Hexanoate (n-C6:0) [periplasm] ⇌ H+ [cytosol] + Hexanoate (n-C6:0) [cytosol] | several | - | - | -
KDO(2)-lipid IV A transport via ABC system (periplasm) | ATP [cytosol] + H2O [cytosol] + KDO(2)-lipid IV(A) [cytosol] → ADP [cytosol] + H+ [cytosol] + Phosphate [cytosol] + KDO(2)-lipid IV(A) [periplasm] | several | - | WP_008591374.1 or WP_008594911.1 | -
Melibiose transport in via symport (periplasm) | H+ [periplasm] + Melibiose [periplasm] → H+ [cytosol] + Melibiose [cytosol] | several | - | WP_008596782.1 | -
Methanol reversible transport via diffusion (periplasm) | Methanol [periplasm] ⇌ Methanol [cytosol] | several | - | none (spontaneous) | -
Methanesulfonate transport via ABC system (periplasm) | ATP [cytosol] + H2O [cytosol] + Methanesulfonate [periplasm] → ADP [cytosol] + H+ [cytosol] + Methanesulfonate [cytosol] + Phosphate [cytosol] | several | - | - | -
Ammonium transport out via K+ antiport (periplasm) | Potassium [cytosol] + Ammonium [periplasm] → Ammonium [cytosol] + Potassium [periplasm] | several | - | WP_008593827.1 | -
Oxalate:Formate antiporter (periplasm) | Formate [cytosol] + Oxalate [periplasm] ⇌ Oxalate [cytosol] + Formate [periplasm] | several | - | - | -
Phosphatidate transport via ABC system (n-C12:0, periplasm) | ATP [cytosol] + H2O [cytosol] + 1,2-didodecanoyl-sn-glycerol 3-phosphate [cytosol] → ADP [cytosol] + H+ [cytosol] + Phosphate [cytosol] + 1,2-didodecanoyl-sn-glycerol 3-phosphate [periplasm] | several | - | WP_008591374.1 or WP_008594911.1 | -
Phosphatidate transport via ABC system (n-C14:0, periplasm) | ATP [cytosol] + H2O [cytosol] + 1,2-ditetradecanoyl-sn-glycerol 3-phosphate [cytosol] → ADP [cytosol] + H+ [cytosol] + Phosphate [cytosol] + 1,2-ditetradecanoyl-sn-glycerol 3-phosphate [periplasm] | several | - | WP_008591374.1 or WP_008594911.1 | -
Phosphatidate transport via ABC system (n-C14:1, periplasm) | ATP [cytosol] + H2O [cytosol] + 1,2-ditetradec-7-enoyl-sn-glycerol 3-phosphate [cytosol] → ADP [cytosol] + H+ [cytosol] + Phosphate [cytosol] + 1,2-ditetradec-7-enoyl-sn-glycerol 3-phosphate [periplasm] | several | - | WP_008591374.1 or WP_008594911.1 | -
Phosphatidate transport via ABC system (n-C16:0, periplasm) | ATP [cytosol] + H2O [cytosol] + 1,2-dihexadecanoyl-sn-glycerol 3-phosphate [cytosol] → ADP [cytosol] + H+ [cytosol] + Phosphate [cytosol] + 1,2-dihexadecanoyl-sn-glycerol 3-phosphate [periplasm] | several | - | WP_008591374.1 or WP_008594911.1 | -
Phosphatidate transport via ABC system (n-C16:1, periplasm) | ATP [cytosol] + H2O [cytosol] + 1,2-dihexadec-9-enoyl-sn-glycerol 3-phosphate [cytosol] → ADP [cytosol] + H+ [cytosol] + Phosphate [cytosol] + 1,2-dihexadec-9-enoyl-sn-glycerol 3-phosphate [periplasm] | several | - | WP_008591374.1 or WP_008594911.1 | -
Phosphatidate transport via ABC system (n-C18:0, periplasm) | ATP [cytosol] + H2O [cytosol] + 1,2-dioctadecanoyl-sn-glycerol 3-phosphate [cytosol] → ADP [cytosol] + H+ [cytosol] + Phosphate [cytosol] + 1,2-dioctadecanoyl-sn-glycerol 3-phosphate [periplasm] | several | - | WP_008591374.1 or WP_008594911.1 | -
Phosphatidate transport via ABC system (n-C18:1, periplasm) | ATP [cytosol] + H2O [cytosol] + 1,2-dioctadec-11-enoyl-sn-glycerol 3-phosphate [cytosol] → ADP [cytosol] + H+ [cytosol] + Phosphate [cytosol] + 1,2-dioctadec-11-enoyl-sn-glycerol 3-phosphate [periplasm] | several | - | WP_008591374.1 or WP_008594911.1 | -
Phenylacetic acid transport via sodium symport MSF | Sodium [periplasm] + Phenylacetic acid [periplasm] ⇌ Sodium [cytosol] + Phenylacetic acid [cytosol] | several | - | WP_008594988.1 | -
Phosphatidylethanolamine transport via ABC system (n-C12:0, periplasm) | ATP [cytosol] + H2O [cytosol] + Phosphatidylethanolamine (didodecanoyl, n-C12:0) [cytosol] → ADP [cytosol] + H+ [cytosol] + Phosphate [cytosol] + Phosphatidylethanolamine (didodecanoyl, n-C12:0) [periplasm] | several | - | WP_008591167.1 or WP_008591374.1 or WP_008594911.1 | -
Phosphatidylethanolamine transport via ABC system (n-C14:0, periplasm) | ATP [cytosol] + H2O [cytosol] + Phosphatidylethanolamine (ditetradecanoyl, n-C14:0) [cytosol] → ADP [cytosol] + H+ [cytosol] + Phosphate [cytosol] + Phosphatidylethanolamine (ditetradecanoyl, n-C14:0) [periplasm] | several | - | WP_008591374.1 or WP_008594911.1 | -
Phosphatidylethanolamine transport via ABC system (n-C14:1, periplasm) | ATP [cytosol] + H2O [cytosol] + Phosphatidylethanolamine (ditetradec-7-enoyl, n-C14:1) [cytosol] → ADP [cytosol] + H+ [cytosol] + Phosphate [cytosol] + Phosphatidylethanolamine (ditetradec-7-enoyl, n-C14:1) [periplasm] | several | - | WP_008591374.1 or WP_008594911.1 | -
Phosphatidylethanolamine transport via ABC system (n-C16:0, periplasm) | ATP [cytosol] + H2O [cytosol] + Phosphatidylethanolamine (dihexadecanoyl, n-C16:0) [cytosol] → ADP [cytosol] + H+ [cytosol] + Phosphate [cytosol] + Phosphatidylethanolamine (dihexadecanoyl, n-C16:0) [periplasm] | several | - | WP_008591167.1 or WP_008591374.1 or WP_008594911.1 | -
Phosphatidylethanolamine transport via ABC system (n-C16:1, periplasm) | ATP [cytosol] + H2O [cytosol] + Phosphatidylethanolamine (dihexadec-9enoyl, n-C16:1) [cytosol] → ADP [cytosol] + H+ [cytosol] + Phosphate [cytosol] + Phosphatidylethanolamine (dihexadec-9enoyl, n-C16:1) [periplasm] | several | - | WP_008591167.1 or WP_008591374.1 or WP_008594911.1 | -
Phosphatidylethanolamine transport via ABC system (n-C18:0, periplasm) | ATP [cytosol] + H2O [cytosol] + Phosphatidylethanolamine (dioctadecanoyl, n-C18:0) [cytosol] → ADP [cytosol] + H+ [cytosol] + Phosphate [cytosol] + Phosphatidylethanolamine (dioctadecanoyl, n-C18:0) [periplasm] | several | - | WP_008591167.1 or WP_008591374.1 or WP_008594911.1 | -
Phosphatidylethanolamine transport via ABC system (n-C18:1, periplasm) | ATP [cytosol] + H2O [cytosol] + Phosphatidylethanolamine (dioctadec-11-enoyl, n-C18:1) [cytosol] → ADP [cytosol] + H+ [cytosol] + Phosphate [cytosol] + Phosphatidylethanolamine (dioctadec-11-enoyl, n-C18:1) [periplasm] | several | - | WP_008591167.1 or WP_008591374.1 or WP_008594911.1 | -
Phosphatidylglycerol transport via ABC system (n-C12:0, periplasm) | ATP [cytosol] + H2O [cytosol] + Phosphatidylglycerol (didodecanoyl, n-C12:0) [cytosol] → ADP [cytosol] + H+ [cytosol] + Phosphate [cytosol] + Phosphatidylglycerol (didodecanoyl, n-C12:0) [periplasm] | several | - | WP_008591374.1 or WP_008594911.1 | -
Phosphatidylglycerol transport via ABC system (n-C14:0, periplasm) | ATP [cytosol] + H2O [cytosol] + Phosphatidylglycerol (ditetradecanoyl, n-C14:0) [cytosol] → ADP [cytosol] + H+ [cytosol] + Phosphate [cytosol] + Phosphatidylglycerol (ditetradecanoyl, n-C14:0) [periplasm] | several | - | WP_008591374.1 or WP_008594911.1 | -
Phosphatidylglycerol transport via ABC system (n-C14:1, periplasm) | ATP [cytosol] + H2O [cytosol] + Phosphatidylglycerol (ditetradec-7-enoyl, n-C14:1) [cytosol] → ADP [cytosol] + H+ [cytosol] + Phosphate [cytosol] + Phosphatidylglycerol (ditetradec-7-enoyl, n-C14:1) [periplasm] | several | - | WP_008591374.1 or WP_008594911.1 | -
Phosphatidylglycerol transport via ABC system (n-C16:0, periplasm) | ATP [cytosol] + H2O [cytosol] + Phosphatidylglycerol (dihexadecanoyl, n-C16:0) [cytosol] → ADP [cytosol] + H+ [cytosol] + Phosphate [cytosol] + Phosphatidylglycerol (dihexadecanoyl, n-C16:0) [periplasm] | several | - | WP_008591374.1 or WP_008594911.1 | -
Phosphatidylglycerol transport via ABC system (n-C16:1, periplasm) | ATP [cytosol] + H2O [cytosol] + Phosphatidylglycerol (dihexadec-9-enoyl, n-C16:1) [cytosol] → ADP [cytosol] + H+ [cytosol] + Phosphate [cytosol] + Phosphatidylglycerol (dihexadec-9-enoyl, n-C16:1) [periplasm] | several | - | WP_008591374.1 or WP_008594911.1 | -
Phosphatidylglycerol transport via ABC system (n-C18:0, periplasm) | ATP [cytosol] + H2O [cytosol] + Phosphatidylglycerol (dioctadecanoyl, n-C18:0) [cytosol] → ADP [cytosol] + H+ [cytosol] + Phosphate [cytosol] + Phosphatidylglycerol (dioctadecanoyl, n-C18:0) [periplasm] | several | - | WP_008591374.1 or WP_008594911.1 | -
Phosphatidylglycerol transport via ABC system (n-C18:1, periplasm) | ATP [cytosol] + H2O [cytosol] + Phosphatidylglycerol (dioctadec-11-enoyl, n-C18:1) [cytosol] → ADP [cytosol] + H+ [cytosol] + Phosphate [cytosol] + Phosphatidylglycerol (dioctadec-11-enoyl, n-C18:1) [periplasm] | several | - | WP_008591374.1 or WP_008594911.1 | -
Phosphatidylglycerophosphate transport via ABC system (n-C12:0, periplasm) | ATP [cytosol] + H2O [cytosol] + Phosphatidylglycerophosphate (didodecanoyl, n-C12:0) [cytosol] → ADP [cytosol] + H+ [cytosol] + Phosphate [cytosol] + Phosphatidylglycerophosphate (didodecanoyl, n-C12:0) [periplasm] | several | - | WP_008591167.1 or WP_008591374.1 or WP_008594911.1 | -
Phosphatidylglycerophosphate transport via ABC system (n-C14:0, periplasm) | ATP [cytosol] + H2O [cytosol] + Phosphatidylglycerophosphate (ditetradecanoyl, n-C14:0) [cytosol] → ADP [cytosol] + H+ [cytosol] + Phosphate [cytosol] + Phosphatidylglycerophosphate (ditetradecanoyl, n-C14:0) [periplasm] | several | - | WP_008591374.1 or WP_008594911.1 | -
Phosphatidylglycerophosphate transport via ABC system (n-C14:1, periplasm) | ATP [cytosol] + H2O [cytosol] + Phosphatidylglycerophosphate (ditetradec-7-enoyl, n-C14:1) [cytosol] → ADP [cytosol] + H+ [cytosol] + Phosphate [cytosol] + Phosphatidylglycerophosphate (ditetradec-7-enoyl, n-C14:1) [periplasm] | several | - | WP_008591374.1 or WP_008594911.1 | -
Phosphatidylglycerophosphate transport via ABC system (n-C16:0, periplasm) | ATP [cytosol] + H2O [cytosol] + Phosphatidylglycerophosphate (dihexadecanoyl, n-C16:0) [cytosol] → ADP [cytosol] + H+ [cytosol] + Phosphate [cytosol] + Phosphatidylglycerophosphate (dihexadecanoyl, n-C16:0) [periplasm] | several | - | WP_008591167.1 or WP_008591374.1 or WP_008594911.1 | -
Phosphatidylglycerophosphate transport via ABC system (n-C16:1, periplasm) | ATP [cytosol] + H2O [cytosol] + Phosphatidylglycerophosphate (dihexadec-9-enoyl, n-C16:1) [cytosol] → ADP [cytosol] + H+ [cytosol] + Phosphate [cytosol] + Phosphatidylglycerophosphate (dihexadec-9-enoyl, n-C16:1) [periplasm] | several | - | WP_008591167.1 or WP_008591374.1 or WP_008594911.1 | -
Phosphatidylglycerophosphate transport via ABC system (n-C18:0, periplasm) | ATP [cytosol] + H2O [cytosol] + Phosphatidylglycerophosphate (dioctadecanoyl, n-C18:0) [cytosol] → ADP [cytosol] + H+ [cytosol] + Phosphate [cytosol] + Phosphatidylglycerophosphate (dioctadecanoyl, n-C18:0) [periplasm] | several | - | WP_008591167.1 or WP_008591374.1 or WP_008594911.1 | -
Phosphatidylglycerophosphate transport via ABC system (n-C18:1, periplasm) | ATP [cytosol] + H2O [cytosol] + Phosphatidylglycerophosphate (dioctadec-11-enoyl, n-C18:1) [cytosol] → ADP [cytosol] + H+ [cytosol] + Phosphate [cytosol] + Phosphatidylglycerophosphate (dioctadec-11-enoyl, n-C18:1) [periplasm] | several | - | WP_008591167.1 or WP_008591374.1 or WP_008594911.1 | -
H+/Propionate symporter (periplasm) | H+ [periplasm] + Propionate (n-C3:0) [periplasm] → H+ [cytosol] + Propionate (n-C3:0) [cytosol] | several | - | - | -
Sulfite transport via ABC system (periplasm) | ATP [cytosol] + H2O [cytosol] + Sulfite [periplasm] → ADP [cytosol] + H+ [cytosol] + Phosphate [cytosol] + Sulfite [cytosol] | several | - | WP_008589413.1 and WP_008589795.1 and WP_008589954.1 and WP_008590954.1 | -
D Tartrate facilitated transport periplasm | D-tartrate [periplasm] ⇌ D-tartrate [cytosol] | several | - | - | -
Taurine transport via ABC system (periplasm) | ATP [cytosol] + H2O [cytosol] + Taurine [periplasm] → ADP [cytosol] + H+ [cytosol] + Phosphate [cytosol] + Taurine [cytosol] | several | 3.6.3.36 | - | -
UHBZ1t LPAREN pp RPAREN | H+ [periplasm] + 4-Hydroxybenzoate [periplasm] ⇌ 4-Hydroxybenzoate [cytosol] + H+ [cytosol] | several | - | WP_008595036.1 | -
Arsenate reversible transport via symport (periplasm) | H+ [periplasm] + Arsenate [periplasm] ⇌ Arsenate [cytosol] + H+ [cytosol] | several | - | - | -
Arsenate transporter via sodium antiport (periplasm) | Arsenate [cytosol] + Sodium [periplasm] → Sodium [cytosol] + Arsenate [periplasm] | several | - | WP_008597210.1 | -

Genes: WP_008595036.1, WP_008594988.1, WP_008597210.1, WP_008589909.1, WP_008589413.1, WP_008589795.1, WP_008589954.1, WP_008590954.1, WP_008591240.1, WP_008592920.1, WP_008592367.1, WP_008589320.1, WP_008595478.1, WP_008591374.1, WP_008594911.1, WP_008596782.1, WP_008593827.1, WP_008591167.1